Gene set: KEGG_PROTEIN_PRENYLTRANSFERASE_ALPHA_SUBUNIT_REPEAT_CONTAINING_PROTEIN_1
Species: Populus trichocarpa
Database: PlantGSEA
Description: protein prenyltransferase alpha subunit repeat containing protein 1

Genes (1):
Potri.013G047100
